# Caprolactam degradation - Xanthomonas cucurbitae
KEGG pathway xcz00930
Organism: Xanthomonas cucurbitae (Prokaryotes > Bacteria > other Gammaproteobacteria > Xanthomonas)
Projected from a reference pathway through KEGG orthologs, so not all of it need apply to this organism.
Only part of this genome's gene assignments is listed here.
Class: Metabolism > Xenobiotics biodegradation and metabolism

[Reactions]
epsilon-Caprolactone => 6-Hydroxyhexanoic acid. epsilon-Caprolactone + H2O <=> 6-Hydroxyhexanoic acid (R03751, EC 3.1.1.17). Catalysed by gluconolactonase: EBN15_19725.
5-Carboxy-2-pentenoyl-CoA => (3S)-3-Hydroxyadipyl-CoA. 5-Carboxy-2-pentenoyl-CoA + H2O <=> (3S)-3-Hydroxyadipyl-CoA (R06942, EC 4.2.1.17). Catalysed by 3-hydroxyacyl-CoA dehydrogenase / enoyl-CoA hydratase / 3-hydroxybutyryl-CoA epimerase: EBN15_05490.
(3S)-3-Hydroxyadipyl-CoA => 3-Oxoadipyl-CoA. (3S)-3-Hydroxyadipyl-CoA + NAD+ <=> 3-Oxoadipyl-CoA + NADH + H+ (R06941, EC 1.1.1.35). Catalysed by 3-hydroxyacyl-CoA dehydrogenase / enoyl-CoA hydratase / 3-hydroxybutyryl-CoA epimerase: EBN15_05490.
